Organism: Daucus carota
Source: MapMan bin assignment (PLAZA 5.0)

Voltage-gated calcium cation channel (4):
DCAR_019181, DCAR_013010, DCAR_013011, DCAR_021245

Voltage-gated potassium cation channel (13):
DCAR_014857, DCAR_007690, DCAR_006258, DCAR_024742, DCAR_003919, DCAR_006695, DCAR_003422, DCAR_027919, DCAR_017845, DCAR_017459, DCAR_011386, DCAR_022886, DCAR_001493

Voltage-gated potassium cation channel (6):
DCAR_002235, DCAR_002934, DCAR_005721, DCAR_007903, DCAR_018845, DCAR_018849

Cyclic nucleotide-gated cation channel (37):
DCAR_023756 DCAR_009298 DCAR_018797 DCAR_025405 DCAR_020310 DCAR_015525 DCAR_030660 DCAR_022489 DCAR_021677 DCAR_030654 DCAR_016955 DCAR_018795 DCAR_019395 DCAR_023261 DCAR_020088 DCAR_026661 DCAR_026659 DCAR_005383 DCAR_014808 DCAR_009987 DCAR_030659 DCAR_010608 DCAR_030630 DCAR_002478 DCAR_020108
DCAR_016959 DCAR_000685 DCAR_011061 DCAR_026122 DCAR_011060 DCAR_014737 DCAR_016957 DCAR_030650 DCAR_030657 DCAR_019394 DCAR_030656 DCAR_006065

Cation channel (5):
DCAR_006675, DCAR_002355, DCAR_024200, DCAR_000306, DCAR_028970

MapMan bin: Solute transport > channels > VIC superfamily
Identifier: 24.3.2
Parent bin: Solute transport > channels
Child terms with annotated genes: Solute transport > channels > VIC superfamily > voltage-gated calcium cation channel (TPC) (4); Solute transport > channels > VIC superfamily > voltage-gated potassium cation channel (AKT/SKOR/GORK) (13); Solute transport > channels > VIC superfamily > voltage-gated potassium cation channel (TPK/KCO) (6); Solute transport > channels > VIC superfamily > cyclic nucleotide-gated cation channel (CNGC) (37); Solute transport > channels > VIC superfamily > cation channel (DMI1) (5)
